# ABC transporters - Lytechinus pictus (painted urchin)
KEGG pathway lpic02010
Organism: Lytechinus pictus (painted urchin) (Eukaryotes > Animals > other Deuterostomes > Echinoderms)
Derived from the reference map by orthology, which does not show that the pathway is active here.
Class: Environmental Information Processing > Membrane transport

Genes:
* 129270858: phospholipid-transporting ATPase ABCA1-like isoform X1 [K05641]
* 129277327: LOW QUALITY PROTEIN: ATP-binding cassette sub-family A member 2-like [K05642]
* 129269427: phospholipid-transporting ATPase ABCA3-like [K05643]
* 129269316: cholesterol transporter ABCA5-like isoform X1 [K05648]
* 129270346: cholesterol transporter ABCA5-like [K05648]
* 129255609: ABC-type oligopeptide transporter ABCB9-like [K05656]
* 129267225: ABC-type oligopeptide transporter ABCB9-like [K05656]
* 129278024: ABC-type oligopeptide transporter ABCB9-like [K05656]
* 129278043: ABC-type oligopeptide transporter ABCB9-like [K05656]
* 129264483: ATP-binding cassette sub-family B member 10, mitochondrial-like [K05657]
* 129276396: ATP-dependent translocase ABCB1-like [K05658; EC 7.6.2.2]
* 129276581: ATP-dependent translocase ABCB1-like [K05658; EC 7.6.2.2]
* 129276582: multidrug resistance protein 2-like [K05658; EC 7.6.2.2]
* 129276683: ATP-dependent translocase ABCB1-like [K05658; EC 7.6.2.2]
* 129276740: LOW QUALITY PROTEIN: ATP-dependent translocase ABCB1-like [K05658; EC 7.6.2.2]
* 129276742: ATP-dependent translocase ABCB1-like [K05658; EC 7.6.2.2]
* 129274218: ATP-binding cassette sub-family B member 6-like [K05661]
* 129275111: ATP-binding cassette sub-family B member 6-like [K05661]
* 129275178: ATP-binding cassette sub-family B member 6-like [K05661]
* 129259620: iron-sulfur clusters transporter ABCB7, mitochondrial-like [K05662]
* 129269252: multidrug resistance-associated protein 1-like [K05667]
* 129277819: ATP-binding cassette sub-family C member 4-like isoform X1 [K05673]
* 129277821: LOW QUALITY PROTEIN: ATP-binding cassette sub-family C member 4-like [K05673]
* 129279067: ATP-binding cassette sub-family C member 4-like isoform X1 [K05673]
* 129278824: LOW QUALITY PROTEIN: ATP-binding cassette sub-family C member 5-like [K05668]
* 129278825: LOW QUALITY PROTEIN: ATP-binding cassette sub-family C member 5-like [K05668]
* 129279222: LOW QUALITY PROTEIN: ATP-binding cassette sub-family C member 5-like [K05668]
* 129279388: ATP-binding cassette sub-family C member 5-like [K05668]
* 129279411: ATP-binding cassette sub-family C member 5-like [K05668]
* 129254600: ATP-binding cassette sub-family C member 10-like [K05674]
* 129264171: ATP-binding cassette sub-family C member 10-like [K05674]
* 129277733: ATP-binding cassette sub-family C member 5-like [K05672]
* 129255659: ATP-binding cassette sub-family C member 9-like [K05033]
* 129256960: ATP-binding cassette sub-family C member 9-like [K05033]
* 129257353: ATP-binding cassette sub-family C member 9-like [K05033]
* 129257354: ATP-binding cassette sub-family C member 9-like [K05033]
* 129257355: ATP-binding cassette sub-family C member 9-like [K05033]
* 129257356: ATP-binding cassette sub-family C member 9-like isoform X1 [K05033]
* 129257814: ATP-binding cassette sub-family C member 9-like [K05033]
* 129256766: ATP-binding cassette sub-family D member 1-like [K05675; EC 7.6.2.4]
* 129270750: ATP-binding cassette sub-family D member 3-like isoform X1 [K05677; EC 7.6.2.4]
* 129262951: LOW QUALITY PROTEIN: lysosomal cobalamin transporter ABCD4-like [K05678; EC 7.6.2.8]
* 129262976: lysosomal cobalamin transporter ABCD4-like [K05678; EC 7.6.2.8]
* 129266272: LOW QUALITY PROTEIN: ATP-binding cassette subfamily G member 4-like [K05680]
* 129267108: ATP-binding cassette subfamily G member 4-like [K05680]
* 129275892: uncharacterized protein LOC129275892 [K05681]
* 129276650: uncharacterized protein LOC129276650 [K05681]
* 129281368: broad substrate specificity ATP-binding cassette transporter ABCG2-like [K05681]
* 129281672: broad substrate specificity ATP-binding cassette transporter ABCG2-like [K05681]
* 129281934: broad substrate specificity ATP-binding cassette transporter ABCG2-like [K05681]
